Pathway: Glutathione metabolism - Pyrolobus fumarii
KEGG pathway pfm00480
Organism: Pyrolobus fumarii (Prokaryotes > Archaea > Thermoproteota > Pyrolobus)
Genes are placed on KEGG's reference pathway by orthology. The organism may not use every step.
Class: Metabolism > Metabolism of other amino acids

## Reactions
Cys-Gly => Glycine + L-Cysteine. Cys-Gly + H2O <=> L-Cysteine + Glycine (R00899, EC 3.4.11.1). Catalysed by leucyl aminopeptidase: Pyrfu_1627.
RX + Glutathione => R-S-Glutathione. RX + Glutathione <=> Halide + R-S-Glutathione (R03522, EC 2.5.1.18). Catalysed by glutathione S-transferase: Pyrfu_0533.
R-S-Cysteinylglycine => S-Substituted L-cysteine + Glycine. R-S-Cysteinylglycine + H2O <=> S-Substituted L-cysteine + Glycine (R04951, EC 3.4.11.1). Catalysed by leucyl aminopeptidase: Pyrfu_1627.
Putrescine => Spermidine. S-Adenosylmethioninamine + Putrescine <=> 5'-Methylthioadenosine + Spermidine (R01920, EC 2.5.1.16). Catalysed by spermidine synthase: Pyrfu_1422.
Cadaverine => Aminopropylcadaverine. S-Adenosylmethioninamine + Cadaverine <=> 5'-Methylthioadenosine + Aminopropylcadaverine (R08359, EC 2.5.1.16). Catalysed by spermidine synthase: Pyrfu_1422.

## Compounds on the reference map, across all species
NADPH; NADP+; Acetyl-CoA; L-Glutamate; Glycine; Glutathione; Ascorbate; L-Ornithine; L-Cysteine; Glutathione disulfide; Putrescine; L-Amino acid; Spermidine; gamma-L-Glutamyl-L-cysteine; Spermine; RX; Cys-Gly; Cadaverine; 5-Oxoproline; Trypanothione; R-S-Glutathione; Trypanothione disulfide; Bis-gamma-glutamylcystine; (5-L-Glutamyl)-L-amino acid; Dehydroascorbate; S-Substituted L-cysteine; S-Substituted N-acetyl-L-cysteine; R-S-Cysteinylglycine; Glutathionylspermidine; Glutathionylspermine; Bis(glutathionyl)spermine; Bis(glutathionyl)spermine disulfide; Aminopropylcadaverine; Glutathionylaminopropylcadaverine; Homotrypanothione; Homotrypanothione disulfide; Tryparedoxin; Tryparedoxin disulfide

## Related pathways
Arginine biosynthesis; Alanine, aspartate and glutamate metabolism; Cysteine and methionine metabolism; Cyanoamino acid metabolism
